Organism: Trichococcus pasteurii. Proteins placed by automatic annotation (unreviewed entries).

Sub-pathway: iminoaspartate from L-aspartate (oxidase route)
Step 1 of 1: L-aspartate oxidase (EC 1.4.3.16). Genes: TPAS_2100 (A0A1W1IHH2)
  L-aspartate + O2 = iminosuccinate + H2O2 [RHEA:25876]

Sub-pathway: nicotinate D-ribonucleotide from nicotinate
Step 1 of 1: nicotinate phosphoribosyltransferase (EC 6.3.4.21). Genes: TPAS_2675 (A0A1W1IIX0)
  5-phospho-alpha-D-ribose 1-diphosphate + nicotinate + ATP + H2O = nicotinate beta-D-ribonucleotide + ADP + phosphate + diphosphate [RHEA:36163]

Sub-pathway: nicotinate D-ribonucleotide from quinolinate
Step 1 of 1: nicotinate-nucleotide diphosphorylase (carboxylating) (EC 2.4.2.19). Genes: TPAS_2101 (A0A1W1IH97)
  nicotinate beta-D-ribonucleotide + CO2 + diphosphate = quinolinate + 5-phospho-alpha-D-ribose 1-diphosphate + 2 H(+) [RHEA:12733]

Sub-pathway: deamido-NAD(+) from nicotinate D-ribonucleotide
Step 1 of 1: nicotinate-nucleotide adenylyltransferase (EC 2.7.7.18). Genes: nadD (TPAS_2324, A0A1W1II28)
  nicotinate beta-D-ribonucleotide + ATP + H(+) = deamido-NAD(+) + diphosphate [RHEA:22860]

Sub-pathway: NAD(+) from deamido-NAD(+) (L-Gln route)
Step 1 of 1: NAD(+) synthase (glutamine-hydrolyzing) (EC 6.3.5.1). Genes: nadE (TPAS_250, A0A1W1IC18)
  deamido-NAD(+) + L-glutamine + ATP + H2O = L-glutamate + AMP + diphosphate + NAD(+) + H(+) [RHEA:24384]

Sub-pathway: NAD(+) from deamido-NAD(+) (ammonia route)
Step 1 of 1: NAD(+) synthase (EC 6.3.1.5). Genes: nadE (TPAS_2676, A0A1W1IIY7)
  deamido-NAD(+) + NH4(+) + ATP = AMP + diphosphate + NAD(+) + H(+) [RHEA:21188]

Not placed at a step:
Other members. Genes: TPAS_2099 (A0A1W1IHA2)

Pathway: NAD(+) biosynthesis (cofactor biosynthesis) in Trichococcus pasteurii.
